Peptide metabolism in Achromobacter xylosoxidans NCTC10807
Subsystem of AGORA2 Achromobacter xylosoxidans NCTC10807, a genome-scale metabolic model of Achromobacter xylosoxidans NCTC10807, version 2.01. It holds 18 reactions and 6 genes.

reaction | equation | compartment | EC | gene rule | PMID
ALAASP1c: Hydrolysis of L-alanyl-L-aspartate | L-alanyl-L-aspartate + H2O ⇌ L-alanine + L-aspartate | cytosol | 3.4.11.23 | (Achromobacter_xylosoxidans_NCTC10807__.RAST.CDS.3320 or Achromobacter_xylosoxidans_NCTC10807__.RAST.CDS.1150 or Achromobacter_xylosoxidans_NCTC10807__.RAST.CDS.2495) or Achromobacter_xylosoxidans_NCTC10807__.RAST.CDS.1482 or Achromobacter_xylosoxidans_NCTC10807__.RAST.CDS.1788 or Achromobacter_xylosoxidans_NCTC10807__.RAST.CDS.1508 or Achromobacter_xylosoxidans_NCTC10807__.RAST.CDS.1508 | -
ALAGLN1c: Hydrolysis of L-alanyl-L-glutamine | L-alanyl-L-glutamine + H2O ⇌ L-alanine + L-glutamine | cytosol | 3.4.11.23 | (Achromobacter_xylosoxidans_NCTC10807__.RAST.CDS.2495 or Achromobacter_xylosoxidans_NCTC10807__.RAST.CDS.3320 or Achromobacter_xylosoxidans_NCTC10807__.RAST.CDS.1150) or Achromobacter_xylosoxidans_NCTC10807__.RAST.CDS.1482 or Achromobacter_xylosoxidans_NCTC10807__.RAST.CDS.1788 or Achromobacter_xylosoxidans_NCTC10807__.RAST.CDS.1508 or Achromobacter_xylosoxidans_NCTC10807__.RAST.CDS.1508 | -
ALAGLU1c: Hydrolysis of L-alanyl-L-glutamate | L-alanyl-L-glutamate + H2O ⇌ L-alanine + L-glutamate | cytosol | 3.4.11.23 | (Achromobacter_xylosoxidans_NCTC10807__.RAST.CDS.2495 or Achromobacter_xylosoxidans_NCTC10807__.RAST.CDS.3320 or Achromobacter_xylosoxidans_NCTC10807__.RAST.CDS.1150) or Achromobacter_xylosoxidans_NCTC10807__.RAST.CDS.1482 or Achromobacter_xylosoxidans_NCTC10807__.RAST.CDS.1788 or Achromobacter_xylosoxidans_NCTC10807__.RAST.CDS.1508 or Achromobacter_xylosoxidans_NCTC10807__.RAST.CDS.1508 | -
ALAGLY1c: Hydrolysis of L-alanylglycine | L-alanylglycine + H2O ⇌ L-alanine + Glycine | cytosol | 3.4.11.23 | (Achromobacter_xylosoxidans_NCTC10807__.RAST.CDS.2495 or Achromobacter_xylosoxidans_NCTC10807__.RAST.CDS.1150 or Achromobacter_xylosoxidans_NCTC10807__.RAST.CDS.3320) or Achromobacter_xylosoxidans_NCTC10807__.RAST.CDS.1482 or Achromobacter_xylosoxidans_NCTC10807__.RAST.CDS.1788 or Achromobacter_xylosoxidans_NCTC10807__.RAST.CDS.1508 or Achromobacter_xylosoxidans_NCTC10807__.RAST.CDS.1508 | -
ALAHIS1c: Hydrolysis of L-alanyl-L-histidine | L-alanyl-L-histidine + H2O ⇌ L-alanine + L-histidine | cytosol | 3.4.11.23 | (Achromobacter_xylosoxidans_NCTC10807__.RAST.CDS.2495 or Achromobacter_xylosoxidans_NCTC10807__.RAST.CDS.3320 or Achromobacter_xylosoxidans_NCTC10807__.RAST.CDS.1150) or Achromobacter_xylosoxidans_NCTC10807__.RAST.CDS.1482 or Achromobacter_xylosoxidans_NCTC10807__.RAST.CDS.1788 or Achromobacter_xylosoxidans_NCTC10807__.RAST.CDS.1508 or Achromobacter_xylosoxidans_NCTC10807__.RAST.CDS.1508 | -
ALALEU1c: Hydrolysis of L-alanyl-L-leucine | L-alanyl-L-leucine + H2O ⇌ L-alanine + L-leucine | cytosol | 3.4.11.23 | (Achromobacter_xylosoxidans_NCTC10807__.RAST.CDS.2495 or Achromobacter_xylosoxidans_NCTC10807__.RAST.CDS.3320 or Achromobacter_xylosoxidans_NCTC10807__.RAST.CDS.1150) or Achromobacter_xylosoxidans_NCTC10807__.RAST.CDS.1482 or Achromobacter_xylosoxidans_NCTC10807__.RAST.CDS.1788 or Achromobacter_xylosoxidans_NCTC10807__.RAST.CDS.1508 or Achromobacter_xylosoxidans_NCTC10807__.RAST.CDS.1508 | -
ALATHR1c: Hydrolysis of L-alanyl-L-threonine | L-alanyl-L-threonine + H2O ⇌ L-alanine + L-threonine | cytosol | 3.4.11.23 | (Achromobacter_xylosoxidans_NCTC10807__.RAST.CDS.3320 or Achromobacter_xylosoxidans_NCTC10807__.RAST.CDS.1150 or Achromobacter_xylosoxidans_NCTC10807__.RAST.CDS.2495) or Achromobacter_xylosoxidans_NCTC10807__.RAST.CDS.1482 or Achromobacter_xylosoxidans_NCTC10807__.RAST.CDS.1788 or Achromobacter_xylosoxidans_NCTC10807__.RAST.CDS.1508 or Achromobacter_xylosoxidans_NCTC10807__.RAST.CDS.1508 | -
METALA1c: Hydrolysis of L-methionyl-L-alanine | H2O + L-methionyl-L-alanine ⇌ L-alanine + L-methionine | cytosol | 3.4.11.23 | (Achromobacter_xylosoxidans_NCTC10807__.RAST.CDS.2495 or Achromobacter_xylosoxidans_NCTC10807__.RAST.CDS.3320 or Achromobacter_xylosoxidans_NCTC10807__.RAST.CDS.1150) or Achromobacter_xylosoxidans_NCTC10807__.RAST.CDS.1482 or Achromobacter_xylosoxidans_NCTC10807__.RAST.CDS.1788 or Achromobacter_xylosoxidans_NCTC10807__.RAST.CDS.1508 or Achromobacter_xylosoxidans_NCTC10807__.RAST.CDS.1508 | -
GLYMET1c: Hydrolysis of Glycyl-L-methionine | Glycyl-L-methionine + H2O ⇌ Glycine + L-methionine | cytosol | 3.4.11.23 | (Achromobacter_xylosoxidans_NCTC10807__.RAST.CDS.2495 or Achromobacter_xylosoxidans_NCTC10807__.RAST.CDS.1150 or Achromobacter_xylosoxidans_NCTC10807__.RAST.CDS.3320) or Achromobacter_xylosoxidans_NCTC10807__.RAST.CDS.1482 or Achromobacter_xylosoxidans_NCTC10807__.RAST.CDS.1788 or Achromobacter_xylosoxidans_NCTC10807__.RAST.CDS.1508 or Achromobacter_xylosoxidans_NCTC10807__.RAST.CDS.1508 | -
GLYASN1c: Hydrolysis of Glycyl-L-asparagine | Glycyl-L-asparagine + H2O ⇌ L-asparagine + Glycine | cytosol | 3.4.11.23 | (Achromobacter_xylosoxidans_NCTC10807__.RAST.CDS.3320 or Achromobacter_xylosoxidans_NCTC10807__.RAST.CDS.1150 or Achromobacter_xylosoxidans_NCTC10807__.RAST.CDS.2495) or Achromobacter_xylosoxidans_NCTC10807__.RAST.CDS.1482 or Achromobacter_xylosoxidans_NCTC10807__.RAST.CDS.1788 or Achromobacter_xylosoxidans_NCTC10807__.RAST.CDS.1508 or Achromobacter_xylosoxidans_NCTC10807__.RAST.CDS.1508 | -
GLYASP1c: Hydrolysis of Glycyl-L-aspartate | Glycyl-L-aspartate + H2O ⇌ L-aspartate + Glycine | cytosol | 3.4.11.23 | (Achromobacter_xylosoxidans_NCTC10807__.RAST.CDS.2495 or Achromobacter_xylosoxidans_NCTC10807__.RAST.CDS.1150 or Achromobacter_xylosoxidans_NCTC10807__.RAST.CDS.3320) or Achromobacter_xylosoxidans_NCTC10807__.RAST.CDS.1482 or Achromobacter_xylosoxidans_NCTC10807__.RAST.CDS.1788 or Achromobacter_xylosoxidans_NCTC10807__.RAST.CDS.1508 or Achromobacter_xylosoxidans_NCTC10807__.RAST.CDS.1508 | -
GLYGLN1c: Hydrolysis of Glycyl-L-glutamine | Glycyl-L-glutamine + H2O ⇌ L-glutamine + Glycine | cytosol | 3.4.11.23 | (Achromobacter_xylosoxidans_NCTC10807__.RAST.CDS.1150 or Achromobacter_xylosoxidans_NCTC10807__.RAST.CDS.3320 or Achromobacter_xylosoxidans_NCTC10807__.RAST.CDS.2495) or Achromobacter_xylosoxidans_NCTC10807__.RAST.CDS.1482 or Achromobacter_xylosoxidans_NCTC10807__.RAST.CDS.1788 or Achromobacter_xylosoxidans_NCTC10807__.RAST.CDS.1508 or Achromobacter_xylosoxidans_NCTC10807__.RAST.CDS.1508 | -
GLYGLU1c: Hydrolysis of Glycyl-L-glutamate | Glycyl-L-glutamate + H2O ⇌ L-glutamate + Glycine | cytosol | 3.4.11.23 | (Achromobacter_xylosoxidans_NCTC10807__.RAST.CDS.2495 or Achromobacter_xylosoxidans_NCTC10807__.RAST.CDS.1150 or Achromobacter_xylosoxidans_NCTC10807__.RAST.CDS.3320) or Achromobacter_xylosoxidans_NCTC10807__.RAST.CDS.1482 or Achromobacter_xylosoxidans_NCTC10807__.RAST.CDS.1788 or Achromobacter_xylosoxidans_NCTC10807__.RAST.CDS.1508 or Achromobacter_xylosoxidans_NCTC10807__.RAST.CDS.1508 | -
GLYLEUHYDROc: Hydrolysis of Glycylleucine | Glycylleucine + H2O ⇌ Glycine + L-leucine | cytosol | 3.4.11.2 | (Achromobacter_xylosoxidans_NCTC10807__.RAST.CDS.2495 or Achromobacter_xylosoxidans_NCTC10807__.RAST.CDS.1150 or Achromobacter_xylosoxidans_NCTC10807__.RAST.CDS.3320) or Achromobacter_xylosoxidans_NCTC10807__.RAST.CDS.1482 or Achromobacter_xylosoxidans_NCTC10807__.RAST.CDS.1788 or Achromobacter_xylosoxidans_NCTC10807__.RAST.CDS.1508 or Achromobacter_xylosoxidans_NCTC10807__.RAST.CDS.1508 | -
GLYPHEHYc: Hydrolysis of Glycylphenylalanine | Glycylphenylalanine + H2O ⇌ Glycine + L-phenylalanine | cytosol | 3.4.11.2 | (Achromobacter_xylosoxidans_NCTC10807__.RAST.CDS.2495 or Achromobacter_xylosoxidans_NCTC10807__.RAST.CDS.3320 or Achromobacter_xylosoxidans_NCTC10807__.RAST.CDS.1150) or Achromobacter_xylosoxidans_NCTC10807__.RAST.CDS.1482 or Achromobacter_xylosoxidans_NCTC10807__.RAST.CDS.1788 or Achromobacter_xylosoxidans_NCTC10807__.RAST.CDS.1508 or Achromobacter_xylosoxidans_NCTC10807__.RAST.CDS.1508 | -
GLYPROPRO1c: Hydrolysis of Prolylglycine | Glycylproline + H2O ⇌ Glycine + L-proline | cytosol | 3.4.13.18 | (Achromobacter_xylosoxidans_NCTC10807__.RAST.CDS.2495 or Achromobacter_xylosoxidans_NCTC10807__.RAST.CDS.1150 or Achromobacter_xylosoxidans_NCTC10807__.RAST.CDS.3320) or Achromobacter_xylosoxidans_NCTC10807__.RAST.CDS.1482 or Achromobacter_xylosoxidans_NCTC10807__.RAST.CDS.1788 or Achromobacter_xylosoxidans_NCTC10807__.RAST.CDS.1508 or Achromobacter_xylosoxidans_NCTC10807__.RAST.CDS.1508 | -
GLYTYR1c: Hydrolysis of Glycyl-L-tyrosine | Glycyl-L-tyrosine + H2O ⇌ Glycine + L-tyrosine | cytosol | 3.4.11.23 | (Achromobacter_xylosoxidans_NCTC10807__.RAST.CDS.2495 or Achromobacter_xylosoxidans_NCTC10807__.RAST.CDS.1150 or Achromobacter_xylosoxidans_NCTC10807__.RAST.CDS.3320) or Achromobacter_xylosoxidans_NCTC10807__.RAST.CDS.1482 or Achromobacter_xylosoxidans_NCTC10807__.RAST.CDS.1788 or Achromobacter_xylosoxidans_NCTC10807__.RAST.CDS.1508 or Achromobacter_xylosoxidans_NCTC10807__.RAST.CDS.1508 | -
AMPTASEGC: Gly-Cys aminopeptidase | Gly-Cys + H2O → L-cysteine + Glycine | cytosol | - | (Achromobacter_xylosoxidans_NCTC10807__.RAST.CDS.2495 or Achromobacter_xylosoxidans_NCTC10807__.RAST.CDS.3320 or Achromobacter_xylosoxidans_NCTC10807__.RAST.CDS.1150) or Achromobacter_xylosoxidans_NCTC10807__.RAST.CDS.1482 or Achromobacter_xylosoxidans_NCTC10807__.RAST.CDS.1788 or Achromobacter_xylosoxidans_NCTC10807__.RAST.CDS.1508 or Achromobacter_xylosoxidans_NCTC10807__.RAST.CDS.1508 | -